Phosphatidylethanolamine biosynthesis in Leptospira gomenensis

Class: Phospholipid metabolism. Proteins placed by automatic annotation (unreviewed entries).

Sub-pathway: phosphatidylethanolamine from CDP-diacylglycerol
Step 2 of 2: phosphatidylserine decarboxylase (EC 4.1.1.65). Genes: psd (EHQ17_03220, A0A5F1YFS9)
  a 1,2-diacyl-sn-glycero-3-phospho-L-serine + H(+) = a 1,2-diacyl-sn-glycero-3-phosphoethanolamine + CO2 [RHEA:20828]
